RBMXL1
Organism: Homo sapiens

Predicted complexes listed under this subunit:
APOBEC3F, RBMXL1 [hu.MAP2]
TTC31, APOBEC3F, RBMXL1 [hu.MAP2]